L-lysine biosynthesis via DAP pathway in Algoriphagus aquimarinus

Class: Amino-acid biosynthesis. Proteins placed by automatic annotation (unreviewed entries).

Sub-pathway: (S)-tetrahydrodipicolinate from L-aspartate
Step 1 of 4: aspartate kinase (EC 2.7.2.4). Genes: SAMN04489723_11344 (A0A1I1BEY4), SAMN04489723_11223 (A0A1I1BFE2)
  L-aspartate + ATP = 4-phospho-L-aspartate + ADP [RHEA:23776]
Step 1 of 4: aspartate kinase (EC 2.7.2.4); homoserine dehydrogenase (EC 1.1.1.3). Genes: SAMN04489723_11232 (A0A1I1BFL5)
  L-aspartate + ATP = 4-phospho-L-aspartate + ADP [RHEA:23776]
  L-homoserine + NADP(+) = L-aspartate 4-semialdehyde + NADPH + H(+) [RHEA:15761]
  L-homoserine + NAD(+) = L-aspartate 4-semialdehyde + NADH + H(+) [RHEA:15757]
Step 2 of 4: aspartate-semialdehyde dehydrogenase (EC 1.2.1.11). Genes: asd (SAMN04489723_112112, A0A1I1BCP9)
  L-aspartate 4-semialdehyde + phosphate + NADP(+) = 4-phospho-L-aspartate + NADPH + H(+) [RHEA:24284]
Step 3 of 4: 4-hydroxy-tetrahydrodipicolinate synthase (EC 4.3.3.7). Genes: dapA (SAMN04489723_11829, A0A1I1BZS6)
  L-aspartate 4-semialdehyde + pyruvate = (2S,4S)-4-hydroxy-2,3,4,5-tetrahydrodipicolinate + H2O + H(+) [RHEA:34171]

Sub-pathway: DL-2,6-diaminopimelate from LL-2,6-diaminopimelate
Step 1 of 1: diaminopimelate epimerase (EC 5.1.1.7). Genes: dapF (SAMN04489723_101305, A0A1I0VP42)
  (2S,6S)-2,6-diaminopimelate = meso-2,6-diaminopimelate [RHEA:15393]

Sub-pathway: L-lysine from DL-2,6-diaminopimelate
Step 1 of 1: diaminopimelate decarboxylase (EC 4.1.1.20). Genes: lysA (SAMN04489723_11520, A0A1I1BLF9)
  meso-2,6-diaminopimelate + H(+) = L-lysine + CO2 [RHEA:15101]
